Organism: Cucumis sativus
Source: MapMan bin assignment (MapMan store resource 536)

Subgroup 1 (2):
csav3_3g032100, csav3_7g031000

Subgroup 2 (2):
csav3_6g052790, csav3_3g042480

Subgroup 3 (1):
csav3_5g031360

Regulatory protein of activity (2):
csav3_2g024590, csav3_1g001580

MapMan bin: Cell wall organisation > pectin > modification and degradation > polygalacturonase activities
Identifier: 21.3.5.1
Parent bin: Cell wall organisation > pectin > modification and degradation
Child terms with annotated genes: Cell wall organisation > pectin > modification and degradation > polygalacturonase activities > polygalacturonase (QRT2) (2); Cell wall organisation > pectin > modification and degradation > polygalacturonase activities > polygalacturonase (QRT3) (2); Cell wall organisation > pectin > modification and degradation > polygalacturonase activities > polygalacturonase (PGX1) (1); Cell wall organisation > pectin > modification and degradation > polygalacturonase activities > regulatory protein of polygalacturonase activity (2)
